Folate biosynthesis - Vitreoscilla stercoraria
KEGG pathway vst00790
Organism: Vitreoscilla stercoraria (Prokaryotes > Bacteria > Betaproteobacteria > Vitreoscilla)
Projected from a reference pathway through KEGG orthologs, so not all of it need apply to this organism.
Class: Metabolism > Metabolism of cofactors and vitamins

[Tetrahydrofolate biosynthesis, GTP => THF (module M00126, complete in this genome)]
1. GTP => Formamidopyrimidine nucleoside triphosphate. GTP + H2O <=> Formamidopyrimidine nucleoside triphosphate (R00428, EC 3.5.4.16). Catalysed by GTP cyclohydrolase IB: folE2 (LVJ81_03705).
2. Formamidopyrimidine nucleoside triphosphate => 2,5-Diaminopyrimidine nucleoside triphosphate. Formamidopyrimidine nucleoside triphosphate + H2O <=> 2,5-Diaminopyrimidine nucleoside triphosphate + Formate (R05046, EC 3.5.4.16). Catalysed by GTP cyclohydrolase IB: folE2.
3. 2,5-Diaminopyrimidine nucleoside triphosphate <=> 2,5-Diamino-6-(5'-triphosphoryl-3',4'-trihydroxy-2'-oxopentyl)-amino-4-oxopyrimidine (R05048, EC 3.5.4.16). Catalysed by GTP cyclohydrolase IB: folE2.
4. 2,5-Diamino-6-(5'-triphosphoryl-3',4'-trihydroxy-2'-oxopentyl)-amino-4-oxopyrimidine => 7,8-Dihydroneopterin 3'-triphosphate. 7,8-Dihydroneopterin 3'-triphosphate + H2O <=> 2,5-Diamino-6-(5'-triphosphoryl-3',4'-trihydroxy-2'-oxopentyl)-amino-4-oxopyrimidine (R04639, EC 3.5.4.16). Catalysed by GTP cyclohydrolase IB: folE2.
5. 7,8-Dihydroneopterin 3'-triphosphate => Dihydroneopterin phosphate. 7,8-Dihydroneopterin 3'-triphosphate + H2O <=> Dihydroneopterin phosphate + Diphosphate (R04638, EC 3.6.1.67). Catalysed by dihydroneopterin triphosphate diphosphatase: nudB (LVJ81_08425).
6. Dihydroneopterin phosphate => 7,8-Dihydroneopterin. Reaction R04621. No gene is listed for this step.
7. 7,8-Dihydroneopterin => 6-(Hydroxymethyl)-7,8-dihydropterin. 7,8-Dihydroneopterin <=> Glycolaldehyde + 6-(Hydroxymethyl)-7,8-dihydropterin (R03504, EC 4.1.2.25). Catalysed by 7,8-dihydroneopterin aldolase/epimerase/oxygenase: LVJ81_07510.
8. 6-(Hydroxymethyl)-7,8-dihydropterin => 6-Hydroxymethyl-7,8-dihydropterin diphosphate. ATP + 6-(Hydroxymethyl)-7,8-dihydropterin <=> AMP + 6-Hydroxymethyl-7,8-dihydropterin diphosphate (R03503, EC 2.7.6.3). Catalysed by 2-amino-4-hydroxy-6-hydroxymethyldihydropteridine diphosphokinase: folK (LVJ81_09465).
9. From the product of step 7: 6-(Hydroxymethyl)-7,8-dihydropterin => Dihydropteroate. 6-(Hydroxymethyl)-7,8-dihydropterin + 4-Aminobenzoate <=> Dihydropteroate + H2O (R03066, EC 2.5.1.15). Catalysed by dihydropteroate synthase: folP (LVJ81_03065).
10. From the product of step 8: 6-Hydroxymethyl-7,8-dihydropterin diphosphate => Dihydropteroate. 6-Hydroxymethyl-7,8-dihydropterin diphosphate + 4-Aminobenzoate <=> Diphosphate + Dihydropteroate (R03067, EC 2.5.1.15). Catalysed by dihydropteroate synthase: folP.
11. Dihydropteroate => Dihydrofolate. ATP + Dihydropteroate + L-Glutamate <=> ADP + Orthophosphate + Dihydrofolate (R02237, EC 6.3.2.12, 6.3.2.17). Catalysed by dihydrofolate synthase / folylpolyglutamate synthase: folC (LVJ81_03415).
12. Dihydrofolate <=> Tetrahydrofolate. Tetrahydrofolate + NAD+ <=> Dihydrofolate + NADH + H+ (R00936, EC 1.5.1.3). Catalysed by dihydrofolate reductase: LVJ81_09745. Alternatively: Tetrahydrofolate + NADP+ <=> Dihydrofolate + NADPH + H+ (R00939, EC 1.5.1.3). Catalysed by dihydrofolate reductase: LVJ81_09745.

[Further reactions]
GTP => 2,5-Diamino-6-(5-phospho-D-ribosylamino)pyrimidin-4(3H)-one. GTP + 4 H2O <=> Formate + 2,5-Diamino-6-(5-phospho-D-ribosylamino)pyrimidin-4(3H)-one + 2 Orthophosphate (R00425, EC 3.5.4.25). Catalysed by GTP cyclohydrolase II: ribA (LVJ81_07745); 3,4-dihydroxy 2-butanone 4-phosphate synthase / GTP cyclohydrolase II: LVJ81_03450.
7,8-Dihydroneopterin => 7,8-Dihydroxanthopterin. 7,8-Dihydroneopterin + Oxygen <=> 7,8-Dihydroxanthopterin + Formate + Glycolaldehyde (R11037, EC 1.13.11.81). Catalysed by 7,8-dihydroneopterin aldolase/epimerase/oxygenase: LVJ81_07510.
7,8-Dihydroneopterin <=> 7,8-Dihydromonapterin (R11073, EC 5.1.99.8). Catalysed by 7,8-dihydroneopterin aldolase/epimerase/oxygenase: LVJ81_07510.
Dihydrofolate <=> Folate. Dihydrofolate + NAD+ <=> Folate + NADH + H+ (R02235, EC 1.5.1.3). Catalysed by dihydrofolate reductase: LVJ81_09745.
Folate => Tetrahydrofolate. Tetrahydrofolate + 2 NAD+ <=> Folate + 2 NADH + 2 H+ (R00937, EC 1.5.1.3). Catalysed by dihydrofolate reductase: LVJ81_09745.
Tetrahydrofolate <=> THF-L-glutamate. ATP + Tetrahydrofolate + L-Glutamate <=> ADP + Orthophosphate + THF-L-glutamate (R00942, EC 6.3.2.17). Catalysed by dihydrofolate synthase / folylpolyglutamate synthase: folC.
Folate => Tetrahydrofolate. Tetrahydrofolate + 2 NADP+ <=> Folate + 2 NADPH + 2 H+ (R00940, EC 1.5.1.3). Catalysed by dihydrofolate reductase: LVJ81_09745.
Dihydrofolate <=> Folate. Dihydrofolate + NADP+ <=> Folate + NADPH + H+ (R02236, EC 1.5.1.3). Catalysed by dihydrofolate reductase: LVJ81_09745.
Tetrahydrobiopterin => 4a-Hydroxytetrahydrobiopterin. L-Phenylalanine + Tetrahydrobiopterin + Oxygen <=> L-Tyrosine + 4a-Hydroxytetrahydrobiopterin (R07211, EC 1.14.16.1). Catalysed by phenylalanine-4-hydroxylase: phhA (LVJ81_02885).
4a-Hydroxytetrahydrobiopterin => Dihydrobiopterin. 4a-Hydroxytetrahydrobiopterin <=> Dihydrobiopterin + H2O (R04734, EC 4.2.1.96). Catalysed by 4a-hydroxytetrahydrobiopterin dehydratase: LVJ81_02890.
7,8-Dihydrobiopterin => Tetrahydrobiopterin. Tetrahydrobiopterin + NADP+ <=> 7,8-Dihydrobiopterin + NADPH + H+ (R11765, EC 1.5.1.3). Catalysed by dihydrofolate reductase: LVJ81_09745.
Chorismate => 4-Amino-4-deoxychorismate. Chorismate + L-Glutamine <=> 4-Amino-4-deoxychorismate + L-Glutamate (R01716, EC 2.6.1.85). Catalysed by para-aminobenzoate synthetase / 4-amino-4-deoxychorismate lyase: LVJ81_02640.
4-Amino-4-deoxychorismate => 4-Aminobenzoate. 4-Amino-4-deoxychorismate <=> 4-Aminobenzoate + Pyruvate (R05553, EC 4.1.3.38). Catalysed by para-aminobenzoate synthetase / 4-amino-4-deoxychorismate lyase: LVJ81_02640.
THF-polyglutamate <=> THF-polyglutamate. ATP + THF-polyglutamate(n) + L-Glutamate <=> ADP + Orthophosphate + THF-polyglutamate(n+1) (R04241, EC 6.3.2.17). Catalysed by dihydrofolate synthase / folylpolyglutamate synthase: folC.

[Modules complete in this genome]
Tetrahydrofolate biosynthesis, GTP => THF (M00126)
